1914243.6 (emmamglass/ProbioticsAndWomensHealth): Cyanoamino acid metabolism
Organism: Citrobacter europaeus
3 reactions and 4 genes.
The model file names no subsystems; reactions are grouped by the subsystem or pathway that their identifiers have in BiGG, VMH, KEGG or MetaCyc, so a group may be only a fragment of its pathway.
The model names genes by KEGG entries, such as noa:BKM31_32915. These are probably homologs, not this organism's own genes.

- H2O + (R)-Prunasin <=> Mandelonitrile + ALPHA-D-GLUCOSE in the cytosol. (R)-Prunasin beta-D-glucohydrolase (EC 3.2.1.118), encoded by noa:BKM31_32915 or now:GBF35_11770 or cbra:A6J81_00395.
- (R)-Prunasin + ALPHA-D-GLUCOSE <=> (R)-Amygdalin + H2O in the cytosol. amygdalin beta-glucosidase (EC 3.2.1.117), encoded by noa:BKM31_32915 or now:GBF35_11770 or cbra:A6J81_00395.
- L-3-Cyanoalanine + L-Glutamate <=> gamma-Glutamyl-beta-cyanoalanine + H2O in the cytosol. (5-Glutamyl)-peptide:amino-acid 5-glutamyltransferase (EC 2.3.2.2), encoded by cbra:A6J81_18730.

Genes: noa:BKM31_32915, now:GBF35_11770, cbra:A6J81_00395, cbra:A6J81_18730